IMP biosynthesis via salvage pathway in Acinetobacter kookii

Class: Purine metabolism. Proteins placed by automatic annotation (unreviewed entries).

Sub-pathway: IMP from hypoxanthine
Step 1 of 1: hypoxanthine phosphoribosyltransferase (EC 2.4.2.8). Genes: SAMN05421732_11517 (A0A1G6PV29)
  GMP + diphosphate = guanine + 5-phospho-alpha-D-ribose 1-diphosphate [RHEA:25424]
  IMP + diphosphate = hypoxanthine + 5-phospho-alpha-D-ribose 1-diphosphate [RHEA:17973]
